RNA degradation - Thermotoga maritima MSB8
KEGG pathway tma03018
Organism: Thermotoga maritima MSB8 (Prokaryotes > Bacteria > Thermotogota > Thermotoga)
The steps and any description are KEGG's general ones. This genome's genes are matched to them by orthology.
Class: Genetic Information Processing > Folding, sorting and degradation

The correct processing, quality control and turnover of cellular RNA molecules are critical to many aspects in the expression of genetic information. In eukaryotes, two major pathways of mRNA decay exist and both pathways are initiated by poly(A) shortening of the mRNA. In the 5' to 3' pathway, this is followed by decapping which then permits the 5' to 3' exonucleolytic degradation of transcripts. In the 3' to 5' pathway, the exosome, a large multisubunit complex, plays a key role. The exosome exists in archaeal cells, too. In bacteria, endoribonuclease E, a key enzyme involved in RNA decay and processing, organizes a protein complex called degradosome. RNase E or R interacts with the phosphate-dependent exoribonuclease polynucleotide phosphorylase, DEAD-box helicases, and additional factors in the RNA-degrading complex.

[Genes]
- TM0877: enolase [K01689; EC 4.2.1.11]
- TM1345: polynucleotide phosphorylase [K00962; EC 2.7.7.8]
- TM0722: vacB protein [K12573; EC 3.1.13.1]
- TM1470: transcription termination factor Rho [K03628]
- TM1857: conserved hypothetical protein [K18682; EC 3.1.-.-]
- TM0663: conserved hypothetical protein [K12574; EC 3.1.-.-]
- TM0209: 6-phosphofructokinase [K00850; EC 2.7.1.11]
- TM0373: dnaK protein [K04043]
- TM0506: groEL protein [K04077; EC 5.6.1.7]
- TM0526: host factor I [K03666]
